Aminoacyl-tRNA biosynthesis in Burkholderia phenoliruptrix BR3459a
Subsystem of Path2Models BMID000000142767, a genome-scale metabolic model of Burkholderia phenoliruptrix BR3459a. It holds 23 reactions and 28 genes.
The model assigns no subsystems; reactions are grouped by the KEGG pathway of their KEGG reaction, so a group may be only a fragment of its pathway. Arrows are two-way because the pipeline did not curate directions.

1. 10-Formyltetrahydrofolate:L-methionyl-tRNA N-formyltransferase, EC 2.1.2.9
   (6S)-5,6,7,8-tetrahydrofolate + N-formylmethionyl-tRNA(fMet) <-> 10-formyltetrahydrofolate(2-) + Met-tRNA(Met)  (intracellular)
   Genes: BUPH_02309 or BUPH_03957
   KEGG R03940

2. L-Methionine:tRNAMet ligase (AMP-forming), EC 6.1.1.10
   H(+) + diphosphate(3-) + AMP + Met-tRNA(Met) <-> ATP + L-methionine zwitterion + tRNA(Met)  (intracellular)
   Genes: BUPH_05410
   KEGG R03659

3. L-Cysteine:tRNA(Cys) ligase (AMP-forming), EC 6.1.1.16
   H(+) + ATP + L-cysteine zwitterion + tRNA(Cys) <-> diphosphate(3-) + AMP + L-cysteinyl-tRNA(Cys)  (intracellular)
   Genes: BUPH_02797
   KEGG R03650

4. L-glutamate:tRNA(Glu) ligase (AMP-forming), EC 6.1.1.17, 6.1.1.24
   ATP + L-glutamate + tRNA(Glu) <-> diphosphate(3-) + AMP + L-glutamyl-tRNA(Glu)  (intracellular)
   Genes: BUPH_02775
   KEGG R05578

5. Glu-tRNA(Gln):L-glutamine amido-ligase(ADP-forming), EC 6.3.5.7
   H2O + ATP + L-glutamine zwitterion + L-glutamyl-tRNA(Glu) <-> 2 H(+) + ADP + L-glutamate + Gln-tRNA(Gln) + phosphate  (intracellular)
   Genes: BUPH_03240 or BUPH_03974 or BUPH_03975 or BUPH_03976 or BUPH_04738
   KEGG R03905

6. L-Glutamine:tRNA(Gln) ligase (AMP-forming), EC 6.1.1.18
   H(+) + diphosphate(3-) + AMP + Gln-tRNA(Gln) <-> ATP + L-glutamine zwitterion + tRNA(Gln)  (intracellular)
   Genes: BUPH_03050
   KEGG R03652

7. Asp-tRNA(Asn):L-glutamine amido-ligase (ADP-forming), EC 6.3.5.6
   H2O + ATP + L-glutamine zwitterion + L-aspartyl-tRNA(Asn) <-> 2 H(+) + ADP + L-glutamate + Asn-tRNA(Asn) + phosphate  (intracellular)
   Genes: BUPH_03240 or BUPH_03974 or BUPH_03975 or BUPH_03976 or BUPH_04738
   KEGG R04212

8. L-Isoleucine:tRNA(Ile) ligase (AMP-forming), EC 6.1.1.5
   H(+) + diphosphate(3-) + AMP + L-isoleucyl-tRNA(Ile) <-> L-isoleucine zwitterion + ATP + tRNA(Ile)  (intracellular)
   Genes: BUPH_03342
   KEGG R03656

9. L-Histidine:tRNA(His) ligase (AMP-forming), EC 6.1.1.21
   H(+) + diphosphate(3-) + AMP + L-histidyl-tRNA(His) <-> L-histidine zwitterion + ATP + tRNA(His)  (intracellular)
   Genes: BUPH_02827
   KEGG R03655

10. L-Phenylalanine:tRNA(Ala) ligase (AMP-forming), EC 6.1.1.20
   H(+) + diphosphate(3-) + AMP + L-phenylalanyl-tRNA(Phe) <-> ATP + tRNA(Phe) + L-phenylalanine  (intracellular)
   Genes: BUPH_02984 or BUPH_02985
   KEGG R03660

11. L-Arginine:tRNA(Arg) ligase (AMP-forming), EC 6.1.1.19
   2 H(+) + diphosphate(3-) + AMP + Arg-tRNA(Arg) <-> ATP + L-argininium(1+) + tRNA(Arg)  (intracellular)
   Genes: BUPH_04099
   KEGG R03646

12. glycine:tRNA(Gly) ligase (AMP-forming), EC 6.1.1.14
   H(+) + diphosphate(3-) + AMP + glycyl-tRNA(Gly) <-> glycine + ATP + tRNA(Gly)  (intracellular)
   Genes: BUPH_04287 or BUPH_04288
   KEGG R03654

13. L-Aspartate:tRNA(Asp) ligase (AMP-forming), EC 6.1.1.12, 6.1.1.23
   ATP + L-aspartate(1-) + tRNA(Asp) <-> diphosphate(3-) + AMP + L-aspartyl-tRNA(Asn)  (intracellular)
   Genes: BUPH_04262
   KEGG R05577

14. L-Serine:tRNA(Ser) ligase (AMP-forming), EC 6.1.1.11
   H(+) + diphosphate(3-) + AMP + L-seryl-tRNA(Ser) <-> ATP + L-serine + tRNA(Ser)  (intracellular)
   Genes: BUPH_05384
   KEGG R03662

15. L-serine:tRNASec ligase (AMP-forming), EC 6.1.1.11
   H(+) + ATP + L-serine + tRNA(Sec) <-> diphosphate(3-) + AMP + L-seryl-tRNA(Sec)  (intracellular)
   Genes: BUPH_05384
   KEGG R08218

16. L-Valine:tRNAVal ligase (AMP-forming), EC 6.1.1.9
   H(+) + diphosphate(3-) + AMP + L-valyl-tRNA(Val) <-> L-valine zwitterion + ATP + tRNA(Val)  (intracellular)
   Genes: BUPH_03022
   KEGG R03665

17. L-Alanine:tRNA(Ala) ligase (AMP-forming), EC 6.1.1.7
   H(+) + diphosphate(3-) + AMP + Ala-tRNA(Ala) <-> ATP + L-alanine zwitterion + tRNA(Ala)  (intracellular)
   Genes: BUPH_03045
   KEGG R03038

18. L-Lysine:tRNALys ligase (AMP-forming), EC 6.1.1.6
   H(+) + ATP + L-lysinium(1+) + MNXM95609 <-> diphosphate(3-) + AMP + L-lysyl-tRNA(Lys)  (intracellular)
   Genes: BUPH_02860
   KEGG R03658

19. L-Leucine:tRNA(Leu) ligase (AMP-forming), EC 6.1.1.4
   H(+) + diphosphate(3-) + AMP + Leu-tRNA(Leu) <-> L-leucine zwitterion + ATP + tRNA(Leu)  (intracellular)
   Genes: BUPH_03552
   KEGG R03657

20. L-Threonine:tRNA(Thr) ligase (AMP-forming), EC 6.1.1.3
   H(+) + diphosphate(3-) + AMP + L-threonyl-tRNA(Thr) <-> L-threonine zwitterion + ATP + tRNA(Thr)  (intracellular)
   Genes: BUPH_02989
   KEGG R03663

21. L-Tryptophan -tRNA(Trp) ligase (AMP-forming), EC 6.1.1.2
   H(+) + diphosphate(3-) + AMP + L-tryptophyl-tRNA(Trp) <-> ATP + tRNA(Trp) + L-tryptophan zwitterion  (intracellular)
   Genes: BUPH_02837
   KEGG R03664

22. L-Tyrosine:tRNA(Tyr) ligase (AMP-forming), EC 6.1.1.1
   H(+) + diphosphate(3-) + AMP + L-tyrosyl-tRNA(Tyr) <-> ATP + L-tyrosine zwitterion + tRNA(Tyr)  (intracellular)
   Genes: BUPH_03521
   KEGG R02918

23. L-proline:tRNA(Pro) ligase (AMP-forming), EC 6.1.1.15
   H(+) + diphosphate(3-) + AMP + L-prolyl-tRNA(Pro) <-> L-proline + ATP + tRNA(Pro)  (intracellular)
   Genes: BUPH_03611
   KEGG R03661